A KEGG organism pathway
Organism: Plasmodium brasilianum (Eukaryotes > Protists > Alveolates > Apicomplexans)
Genes are placed on KEGG's reference pathway by orthology. The organism may not use every step.

Reactions
- 3-Oxostearoyl-CoA + NADPH + H+ => NADP+ + 3-Hydroxyoctadecanoyl-CoA. 3-Oxostearoyl-CoA + NADPH + H+ <=> 3-Hydroxyoctadecanoyl-CoA + NADP+ (R07759, EC 1.1.1.330). Catalysed by 17beta-estradiol 17-dehydrogenase / very-long-chain 3-oxoacyl-CoA reductase: MKS88_001521 (92369609).
- NADPH + H+ + (2E)-Octadecenoyl-CoA => Stearoyl-CoA. (2E)-Octadecenoyl-CoA + NADPH + H+ <=> Stearoyl-CoA + NADP+ (R07761, EC 1.3.1.93). Catalysed by very-long-chain enoyl-CoA reductase: MKS88_002958 (92371046).
- Stearoyl-CoA => Oleoyl-CoA. Stearoyl-CoA + 2 Ferrocytochrome b5 + Oxygen + 2 H+ <=> Oleoyl-CoA + 2 Ferricytochrome b5 + 2 H2O (R02222, EC 1.14.19.1). Catalysed by stearoyl-CoA desaturase (Delta-9 desaturase): MKS88_001611 (92369699).
- Palmitoyl-CoA => Palmitoleoyl-CoA. Palmitoyl-CoA + 2 Ferrocytochrome b5 + Oxygen + 2 H+ <=> Palmitoleoyl-CoA + 2 Ferricytochrome b5 + 2 H2O (R12173, EC 1.14.19.1). Catalysed by stearoyl-CoA desaturase (Delta-9 desaturase): MKS88_001611.

Other genes on the map
- MKS88_003906 (92371993): elongation of very long chain fatty acids protein 4 [K10249; EC 2.3.1.199]

The pathway described above: Biosynthesis of unsaturated fatty acids - Plasmodium brasilianum
KEGG pathway pbrs01040
Class: Metabolism > Lipid metabolism
